One subsystem of Gut microbiome atlas model msp_0563, a genome-scale metabolic model of unclassified Lachnospiraceae (metagenomic species pangenome msp_0563): 15 reactions.
The model file names no subsystems; reactions are grouped by the subsystem or pathway that their identifiers have in BiGG, VMH, KEGG or MetaCyc, so a group may be only a fragment of its pathway.

reaction | equation | compartment | EC | gene rule | PMID
5,6,7,8-Tetrahydrofolate:NAD+ oxidoreductase | NADH + H+ + Dihydrofolate => NAD + Tetrahydrofolate | cytosol | 1.5.1.3 | - | -
Formate:tetrahydrofolate ligase (ADP-forming) | ATP + Formate + Tetrahydrofolate => ADP + Phosphate + 10-Formyltetrahydrofolate | cytosol | 3.5.4.9, 6.3.4.3 | - | -
5,10-Methenyltetrahydrofolate 5-hydrolase(decyclizing) | H2O + 5-10-Methenyltetrahydrofolate <=> H+ + 10-Formyltetrahydrofolate | cytosol | 3.5.4.9, 6.3.4.3 | - | -
10-Formyltetrahydrofolate:L-methionyl-tRNA N-formyltransferase | 10-Formyltetrahydrofolate + L-Methionyl-tRNA => H+ + Tetrahydrofolate + N-Formylmethionyl-tRNA | cytosol | 2.1.2.9 | - | -
dihydrofolate reductase | 2 NADP + Tetrahydrofolate => 2 NADPH + 2 H+ + Folate | cytosol | 1.5.1.3 | - | -
5,6,7,8-Tetrahydrofolate:NAD+ oxidoreductase | 2 NAD + Tetrahydrofolate <=> 2 NADH + 2 H+ + Folate | cytosol | 1.5.1.3 | - | -
5,6,7,8-Tetrahydrofolate:NADP+ oxidoreductase | NADPH + H+ + Dihydrofolate => NADP + Tetrahydrofolate | cytosol | 1.5.1.3 | - | -
5,10-methylenetetrahydrofolate:NADP+ oxidoreductase | NADP + 5-10-Methylenetetrahydrofolate <=> NADPH + 5-10-Methenyltetrahydrofolate | cytosol | 1.5.1.5 | - | -
rxn03005 | H2O + 5-10-Methenyltetrahydrofolate + GAR => 2 H+ + Tetrahydrofolate + N-Formyl-GAR | cytosol | 2.1.2.2 | - | -
5-methyltetrahydrofolate:NADP+ oxidoreductase | NADPH + H+ + 5-10-Methylenetetrahydrofolate => NADP + 5-Methyltetrahydrofolate | cytosol | 1.5.1.20, 1.7.99.5 | - | -
Dihydrofolate:NAD+ oxidoreductase | NAD + Dihydrofolate => NADH + H+ + Folate | cytosol | 1.5.1.3 | - | -
Dihydrofolate:NADP+ oxidoreductase | NADP + Dihydrofolate => NADPH + H+ + Folate | cytosol | 1.5.1.3 | - | -
5-Formyltetrahydrofolate cyclo-ligase (ADP-forming) | ATP + 5-Formyltetrahydrofolate => ADP + Phosphate + 5-10-Methenyltetrahydrofolate | cytosol | 6.3.3.2 | - | -
5-Formiminotetrahydrofolate ammonia-lyase (cyclizing) | 2 H+ + 5-Formiminotetrahydrofolate => NH3 + 5-10-Methenyltetrahydrofolate | cytosol | 4.3.1.4 | - | -
5-methyltetrahydrofolate:NAD+ oxidoreductase | NADH + H+ + 5-10-Methylenetetrahydrofolate => NAD + 5-Methyltetrahydrofolate | cytosol | 1.5.1.20 | - | -

Subsystem: One carbon pool by folate